# Cell cycle organisation > DNA replication > endoreduplication > somatic DNA topoisomerase VI complex > subunit TOP6A

Organism: Ananas comosus
Source: MapMan bin assignment (PLAZA 5.0)

Genes assigned to this bin (1):
- Aco001522

Identifier: 13.2.6.1.1
Parent bin: Cell cycle organisation > DNA replication > endoreduplication > somatic DNA topoisomerase VI complex
